UMP biosynthesis via de novo pathway in Sphingobacterium paludis

Class: Pyrimidine metabolism. Proteins placed by automatic annotation (unreviewed entries).

Sub-pathway: (S)-dihydroorotate from bicarbonate
Step 1 of 3: carbamoyl-phosphate synthase (glutamine-hydrolyzing) (EC 6.3.5.5); glutaminase (EC 3.5.1.2). Genes: carA (B0I21_102590, A0A4R7D566)
  hydrogencarbonate + L-glutamine + 2 ATP + H2O = carbamoyl phosphate + L-glutamate + 2 ADP + phosphate + 2 H(+) [RHEA:18633]
  L-glutamine + H2O = L-glutamate + NH4(+) [RHEA:15889]
Step 2 of 3: aspartate carbamoyltransferase (EC 2.1.3.2). Genes: pyrB (B0I21_108132, A0A4R7CY80)
  carbamoyl phosphate + L-aspartate = N-carbamoyl-L-aspartate + phosphate + H(+) [RHEA:20013]

Sub-pathway: orotate from (S)-dihydroorotate (quinone route)
Step 1 of 1: dihydroorotate dehydrogenase (quinone) (EC 1.3.5.2). Genes: pyrD (B0I21_101208, A0A4R7D7Z0)
  (S)-dihydroorotate + a quinone = orotate + a quinol [RHEA:30187]

Sub-pathway: UMP from orotate
Step 1 of 2: orotate phosphoribosyltransferase (EC 2.4.2.10). Genes: pyrE (B0I21_102556, A0A4R7D553)
  orotidine 5'-phosphate + diphosphate = orotate + 5-phospho-alpha-D-ribose 1-diphosphate [RHEA:10380]
Step 2 of 2: orotidine-5'-phosphate decarboxylase (EC 4.1.1.23). Genes: B0I21_107195 (A0A4R7CXN3)
  orotidine 5'-phosphate + H(+) = UMP + CO2 [RHEA:11596]
